Organism: Lentinula edodes. Proteins placed by automatic annotation (unreviewed entries).

Sub-pathway: (S)-dihydroorotate from bicarbonate
Step 2 of 3: aspartate carbamoyltransferase (EC 2.1.3.2); carbamoyl-phosphate synthase (glutamine-hydrolyzing) (EC 6.3.5.5); carbamoyl-phosphate synthase (ammonia) (EC 6.3.4.16); glutaminase (EC 3.5.1.2). Genes: LENED_005688 (A0A1Q3E9N9), LENED_005689 (A0A1Q3EA11)
  carbamoyl phosphate + L-aspartate = N-carbamoyl-L-aspartate + phosphate + H(+) [RHEA:20013]
  hydrogencarbonate + L-glutamine + 2 ATP + H2O = carbamoyl phosphate + L-glutamate + 2 ADP + phosphate + 2 H(+) [RHEA:18633]
  hydrogencarbonate + NH4(+) + 2 ATP = carbamoyl phosphate + 2 ADP + phosphate + 2 H(+) [RHEA:18029]
  L-glutamine + H2O = L-glutamate + NH4(+) [RHEA:15889]

Sub-pathway: UMP from orotate
Step 2 of 2: orotidine-5'-phosphate decarboxylase (EC 4.1.1.23). Genes: LENED_000362 (A0A1Q3DVI0)
  orotidine 5'-phosphate + H(+) = UMP + CO2 [RHEA:11596]

Not placed at a step:
Other members. Genes: LENED_000870 (A0A1Q3DWN7), LENED_004542 (A0A1Q3E6K5)

Pathway: UMP biosynthesis via de novo pathway (pyrimidine metabolism) in Lentinula edodes.
